Organism: Danio rerio

Ligands in cell-cell communication lists:
wnt1 (Protein Wnt-1): listed by CellChatDB; WNT signalling; secreted signaling; KEGG: mmu04310; PMID 23209147
wnt10a (Protein Wnt-10a): listed by CellChatDB; WNT signalling; secreted signaling; KEGG: mmu04310; PMID 23209147
wnt10b (Protein Wnt-10b): listed by CellChatDB; WNT signalling; secreted signaling; KEGG: mmu04310; PMID 23209147
wnt16: listed by CellChatDB; WNT signalling; secreted signaling; KEGG: mmu04310; PMID 23209147
wnt2 (Protein Wnt-2): listed by CellChatDB; WNT signalling; secreted signaling; KEGG: mmu04310; PMID 23209147
wnt2bb: listed by CellChatDB; WNT signalling; secreted signaling; KEGG: mmu04310; PMID 23209147
wnt3: listed by CellChatDB; WNT signalling; secreted signaling; KEGG: mmu04310; PMID 23209147
wnt3a: listed by CellChatDB; WNT signalling; secreted signaling; KEGG: mmu04310; PMID 23209147
wnt4: listed by CellChatDB; WNT signalling; secreted signaling; KEGG: mmu04310; PMID 23209147
wnt6b: listed by CellChatDB; WNT signalling; secreted signaling; KEGG: mmu04310; PMID 23209147
wnt7aa: listed by CellChatDB; WNT signalling; secreted signaling; KEGG: mmu04310; PMID 23209147
wnt7ab: listed by CellChatDB; WNT signalling; secreted signaling; KEGG: mmu04310; PMID 23209147
wnt7ba: listed by CellChatDB; WNT signalling; secreted signaling; KEGG: mmu04310; PMID 23209147
wnt7bb: listed by CellChatDB; WNT signalling; secreted signaling; KEGG: mmu04310; PMID 23209147
wnt8a (Protein Wnt-8a): listed by CellChatDB; WNT signalling; secreted signaling; KEGG: mmu04310; PMID 23209147
wnt8b (Protein Wnt-8b): listed by CellChatDB; WNT signalling; secreted signaling; KEGG: mmu04310; PMID 23209147
wnt9a: listed by CellChatDB; WNT signalling; secreted signaling; KEGG: mmu04310; PMID 23209147
wnt9b: listed by CellChatDB; WNT signalling; secreted signaling; KEGG: mmu04310; PMID 23209147

Receptor: fzd9a+lrp6